A KEGG organism pathway
Organism: Entomospira nematocerorum (Prokaryotes > Bacteria > Spirochaetota > Entomospira)
Derived from the reference map by orthology, which does not show that the pathway is active here.
Only part of this genome's gene assignments is listed here.

[Genes]
* PVA44_05575: AMP-binding protein [K01897; EC 6.2.1.3]
* secA (PVA44_00875): preprotein translocase subunit SecA [K03070; EC 7.4.2.8]
* secE (PVA44_02110): preprotein translocase subunit SecE [K03073]
* secG (PVA44_03970): preprotein translocase subunit SecG [K03075]
* secY (PVA44_01670): preprotein translocase subunit SecY [K03076]
* ffh (PVA44_05765): signal recognition particle subunit SRP54 [K03106; EC 3.6.5.4]
* ftsY (PVA44_04560): fused signal recognition particle receptor [K03110]
* yajC (PVA44_03535): preprotein translocase subunit YajC [K03210]
* yidC (PVA44_03515): YidC/Oxa1 family membrane protein insertase [K03217]
* PVA44_03730: ABC transporter ATP-binding protein [K10823]
* secD (PVA44_03540): SecD/SecF fusion protein [K12257]

This pathway is Quorum sensing - Entomospira nematocerorum.
KEGG pathway enem02024
Class: Cellular Processes > Cellular community - prokaryotes

Quorum sensing (QS) is a regulatory system that allows bacteria to share information about cell density and adjust gene expression accordingly. All QS bacteria produce and release chemical signal molecules called autoinducers (AIs) that increase in concentration as a function of cell density. The most commonly studied AIs belong to one of the following three categories: acylated homoserine lactones, also referred to as AI-1, used by Gram-negative bacteria; peptide signals, used by Gram-positive bacteria; and AI-2, used by both Gram-negative and Gram-positive bacteria. QS can be divided into at least 4 steps: production of AIs by the bacterial cell; release of AIs, either actively or passively, into the surrounding environment; recognition of AIs by specific receptors; and leading to changes in gene regulation once they exceed a threshold concentration. The processes controlled by QS include virulence, competence, conjugation, antibiotic production, motility, sporulation, and biofilm formation.
